16bestgem Pythium ultimum: L-phenylalanine biosynthesis I
Organism: Globisporangium ultimum
3 reactions and 6 genes.

reaction | equation | compartment | EC | gene rule | PMID
CHORISMATEMUT-RXN: Chorismate pyruvatemutase | chorismate <=> prephenate | cytosol | - | PYU1_T013691 | -
PREPHENATEDEHYDRAT-RXN: Prephenate hydro-lyase (decarboxylating) | H+ + prephenate <=> 3-phenyl-2-oxopropanoate + H2O + CO2 | cytosol | - | (PYU1_T003668) or (PYU1_T006712) or (PYU1_T013734) | -
RXN-10814: L-Phenylalanine:2-oxoglutarate aminotransferase | L-phenylalanine + 2-oxoglutarate <=> 3-phenyl-2-oxopropanoate + L-glutamate | cytosol | - | (PYU1_T013734) or (PYU1_T004751) or (PYU1_T007127) | -

Genes: PYU1_T013691, PYU1_T003668, PYU1_T006712, PYU1_T013734, PYU1_T004751, PYU1_T007127